Phosphatidylethanolamine biosynthesis in Bacillus methanolicus MGA3

Class: Phospholipid metabolism. Proteins placed by automatic annotation (unreviewed entries).

Sub-pathway: phosphatidylethanolamine from CDP-diacylglycerol
Step 2 of 2: phosphatidylserine decarboxylase (EC 4.1.1.65). Genes: psd (BMMGA3_12150, I3EAR4)
  a 1,2-diacyl-sn-glycero-3-phospho-L-serine + H(+) = a 1,2-diacyl-sn-glycero-3-phosphoethanolamine + CO2 [RHEA:20828]
